Hexose metabolism in Alkalispirochaeta alkalica

Class: Carbohydrate metabolism. Proteins placed by automatic annotation (unreviewed entries).

Member: aldose 1-epimerase (EC 5.1.3.3). Genes: AU468_03860 (A0A2S4JX57)
  alpha-D-glucose = beta-D-glucose [RHEA:10264]
